Pathway: Porphyrin metabolism - Aegicerorhabdus qinzhovensis
KEGG pathway aqn00860
Organism: Aegicerorhabdus qinzhovensis (Prokaryotes > Bacteria > other Gammaproteobacteria > Aegicerorhabdus)
Projected from a reference pathway through KEGG orthologs, so not all of it need apply to this organism.
Only part of this genome's gene assignments is listed here.
Class: Metabolism > Metabolism of cofactors and vitamins

Porphyrins are a group of chemical compounds with the backbone ring structure consisting of four linked pyrrole units. Metal complexes of porphyrins, as well as those of corrinoids with the one-carbon shorter ring structure, play important biological roles. They include iron-containing heme, magnesium-containing chlorophyll, nickel-containing coenzyme F430 and cobalt-containing cobamide (such as vitamin B12 coenzyme) as shown in this map.

## Reactions
L-Glutamyl-tRNA(Glu) => (S)-4-Amino-5-oxopentanoate. L-Glutamyl-tRNA(Glu) + NADPH + H+ <=> (S)-4-Amino-5-oxopentanoate + tRNA(Glu) + NADP+ (R04109, EC 1.2.1.70). Catalysed by glutamyl-tRNA reductase: hemA (WDB71_04360).
Uroporphyrinogen III => Coproporphyrinogen III. Uroporphyrinogen III <=> Coproporphyrinogen III + 4 CO2 (R03197, EC 4.1.1.37). Catalysed by uroporphyrinogen decarboxylase: hemE (WDB71_13835).
Uroporphyrinogen I => Coproporphyrinogen I. Uroporphyrinogen I <=> Coproporphyrinogen I + 4 CO2 (R04972, EC 4.1.1.37). Catalysed by uroporphyrinogen decarboxylase: hemE.
